# Fatty acid biosynthesis - Flavobacterium indicum
KEGG pathway fin00061
Organism: Flavobacterium indicum (Prokaryotes > Bacteria > Bacteroidota > Flavobacterium)
Derived from the reference map by orthology, which does not show that the pathway is active here.
Class: Metabolism > Lipid metabolism

Fatty acid biosynthesis, elongation (module M00083, complete in this genome)
Step 1: Acetyl-[acyl-carrier protein] + Malonyl-[acyl-carrier protein] => Acetoacetyl-[acp]. Acetyl-[acyl-carrier protein] + Malonyl-[acyl-carrier protein] <=> Acetoacetyl-[acp] + CO2 + Acyl-carrier protein (R04355, EC 2.3.1.179, 2.3.1.41). Catalysed by 3-oxoacyl-[acyl-carrier-protein] synthase I: fabB (KQS_01230); 3-oxoacyl-[acyl-carrier-protein] synthase II: fabF (KQS_13520).
Step 2: Acetoacetyl-[acp] <=> (3R)-3-Hydroxybutanoyl-[acyl-carrier protein]. (3R)-3-Hydroxybutanoyl-[acyl-carrier protein] + NADP+ <=> Acetoacetyl-[acp] + NADPH + H+ (R04533, EC 1.1.1.100). Catalysed by 3-oxoacyl-[acyl-carrier protein] reductase: KQS_01225, KQS_07010.
Step 3: (3R)-3-Hydroxybutanoyl-[acyl-carrier protein] <=> But-2-enoyl-[acyl-carrier protein]. (3R)-3-Hydroxybutanoyl-[acyl-carrier protein] <=> But-2-enoyl-[acyl-carrier protein] + H2O (R04428, EC 4.2.1.59). Catalysed by 3-hydroxyacyl-[acyl-carrier-protein] dehydratase: KQS_01240; UDP-3-O-[3-hydroxymyristoyl] N-acetylglucosamine deacetylase / 3-hydroxyacyl-[acyl-carrier-protein] dehydratase: lpxC_fabZ (KQS_07050).
Step 4: But-2-enoyl-[acyl-carrier protein] <=> Butyryl-[acp]. Butyryl-[acp] + NAD+ <=> But-2-enoyl-[acyl-carrier protein] + NADH + H+ (R04429, EC 1.3.1.9). Catalysed by enoyl-[acyl-carrier protein] reductase / trans-2-enoyl-CoA reductase (NAD+): KQS_09375; enoyl-[acyl-carrier protein] reductase II: KQS_06545.
Step 5: Butyryl-[acp] + Malonyl-[acyl-carrier protein] => 3-Oxohexanoyl-[acp]. Butyryl-[acp] + Malonyl-[acyl-carrier protein] <=> 3-Oxohexanoyl-[acp] + CO2 + Acyl-carrier protein (R04952, EC 2.3.1.179, 2.3.1.41). Catalysed by 3-oxoacyl-[acyl-carrier-protein] synthase I: fabB; 3-oxoacyl-[acyl-carrier-protein] synthase II: fabF.
Step 6: 3-Oxohexanoyl-[acp] <=> (3R)-3-Hydroxyhexanoyl-[acyl-carrier protein]. (3R)-3-Hydroxyhexanoyl-[acyl-carrier protein] + NADP+ <=> 3-Oxohexanoyl-[acp] + NADPH + H+ (R04953, EC 1.1.1.100). Catalysed by 3-oxoacyl-[acyl-carrier protein] reductase: KQS_01225, KQS_07010.
Step 7: (3R)-3-Hydroxyhexanoyl-[acyl-carrier protein] <=> trans-Hex-2-enoyl-[acp]. (3R)-3-Hydroxyhexanoyl-[acyl-carrier protein] <=> trans-Hex-2-enoyl-[acp] + H2O (R04954, EC 4.2.1.59). Catalysed by 3-hydroxyacyl-[acyl-carrier-protein] dehydratase: KQS_01240; UDP-3-O-[3-hydroxymyristoyl] N-acetylglucosamine deacetylase / 3-hydroxyacyl-[acyl-carrier-protein] dehydratase: lpxC_fabZ.
Step 8: trans-Hex-2-enoyl-[acp] <=> Hexanoyl-[acp]. Hexanoyl-[acp] + NAD+ <=> trans-Hex-2-enoyl-[acp] + NADH + H+ (R04955, EC 1.3.1.9). Catalysed by enoyl-[acyl-carrier protein] reductase / trans-2-enoyl-CoA reductase (NAD+): KQS_09375; enoyl-[acyl-carrier protein] reductase II: KQS_06545.
Step 9: Hexanoyl-[acp] + Malonyl-[acyl-carrier protein] => 3-Oxooctanoyl-[acp]. Hexanoyl-[acp] + Malonyl-[acyl-carrier protein] <=> 3-Oxooctanoyl-[acp] + CO2 + Acyl-carrier protein (R04957, EC 2.3.1.179, 2.3.1.41). Catalysed by 3-oxoacyl-[acyl-carrier-protein] synthase I: fabB; 3-oxoacyl-[acyl-carrier-protein] synthase II: fabF.
Step 10: 3-Oxooctanoyl-[acp] <=> (3R)-3-Hydroxyoctanoyl-[acyl-carrier protein]. (3R)-3-Hydroxyoctanoyl-[acyl-carrier protein] + NADP+ <=> 3-Oxooctanoyl-[acp] + NADPH + H+ (R04536, EC 1.1.1.100). Catalysed by 3-oxoacyl-[acyl-carrier protein] reductase: KQS_01225, KQS_07010.
Step 11: (3R)-3-Hydroxyoctanoyl-[acyl-carrier protein] <=> trans-Oct-2-enoyl-[acp]. (3R)-3-Hydroxyoctanoyl-[acyl-carrier protein] <=> trans-Oct-2-enoyl-[acp] + H2O (R04537, EC 4.2.1.59). Catalysed by 3-hydroxyacyl-[acyl-carrier-protein] dehydratase: KQS_01240; UDP-3-O-[3-hydroxymyristoyl] N-acetylglucosamine deacetylase / 3-hydroxyacyl-[acyl-carrier-protein] dehydratase: lpxC_fabZ.
Step 12: trans-Oct-2-enoyl-[acp] <=> Octanoyl-[acp]. Octanoyl-[acp] + NAD+ <=> trans-Oct-2-enoyl-[acp] + NADH + H+ (R04958, EC 1.3.1.9). Catalysed by enoyl-[acyl-carrier protein] reductase / trans-2-enoyl-CoA reductase (NAD+): KQS_09375; enoyl-[acyl-carrier protein] reductase II: KQS_06545.
Step 13: Octanoyl-[acp] + Malonyl-[acyl-carrier protein] => 3-Oxodecanoyl-[acp]. Octanoyl-[acp] + Malonyl-[acyl-carrier protein] <=> 3-Oxodecanoyl-[acp] + CO2 + Acyl-carrier protein (R04960, EC 2.3.1.179, 2.3.1.41). Catalysed by 3-oxoacyl-[acyl-carrier-protein] synthase I: fabB; 3-oxoacyl-[acyl-carrier-protein] synthase II: fabF.
Step 14: 3-Oxodecanoyl-[acp] <=> (3R)-3-Hydroxydecanoyl-[acyl-carrier protein]. (3R)-3-Hydroxydecanoyl-[acyl-carrier protein] + NADP+ <=> 3-Oxodecanoyl-[acp] + NADPH (R04534, EC 1.1.1.100). Catalysed by 3-oxoacyl-[acyl-carrier protein] reductase: KQS_01225, KQS_07010.
Step 15: (3R)-3-Hydroxydecanoyl-[acyl-carrier protein] <=> trans-Dec-2-enoyl-[acp]. (3R)-3-Hydroxydecanoyl-[acyl-carrier protein] <=> trans-Dec-2-enoyl-[acp] + H2O (R04535, EC 4.2.1.59). Catalysed by 3-hydroxyacyl-[acyl-carrier-protein] dehydratase: KQS_01240; UDP-3-O-[3-hydroxymyristoyl] N-acetylglucosamine deacetylase / 3-hydroxyacyl-[acyl-carrier-protein] dehydratase: lpxC_fabZ.
Step 16: trans-Dec-2-enoyl-[acp] <=> Decanoyl-[acp]. Decanoyl-[acp] + NAD+ <=> trans-Dec-2-enoyl-[acp] + NADH + H+ (R04961, EC 1.3.1.9). Catalysed by enoyl-[acyl-carrier protein] reductase / trans-2-enoyl-CoA reductase (NAD+): KQS_09375; enoyl-[acyl-carrier protein] reductase II: KQS_06545.
Step 17: Decanoyl-[acp] + Malonyl-[acyl-carrier protein] => 3-Oxododecanoyl-[acp]. Decanoyl-[acp] + Malonyl-[acyl-carrier protein] <=> 3-Oxododecanoyl-[acp] + CO2 + Acyl-carrier protein (R04963, EC 2.3.1.179, 2.3.1.41). Catalysed by 3-oxoacyl-[acyl-carrier-protein] synthase I: fabB; 3-oxoacyl-[acyl-carrier-protein] synthase II: fabF.
Step 18: 3-Oxododecanoyl-[acp] <=> (3R)-3-Hydroxydodecanoyl-[acyl-carrier protein]. (3R)-3-Hydroxydodecanoyl-[acyl-carrier protein] + NADP+ <=> 3-Oxododecanoyl-[acp] + NADPH + H+ (R04964, EC 1.1.1.100). Catalysed by 3-oxoacyl-[acyl-carrier protein] reductase: KQS_01225, KQS_07010.
Step 19: (3R)-3-Hydroxydodecanoyl-[acyl-carrier protein] <=> trans-Dodec-2-enoyl-[acp]. (3R)-3-Hydroxydodecanoyl-[acyl-carrier protein] <=> trans-Dodec-2-enoyl-[acp] + H2O (R04965, EC 4.2.1.59). Catalysed by 3-hydroxyacyl-[acyl-carrier-protein] dehydratase: KQS_01240; UDP-3-O-[3-hydroxymyristoyl] N-acetylglucosamine deacetylase / 3-hydroxyacyl-[acyl-carrier-protein] dehydratase: lpxC_fabZ.
Step 20: trans-Dodec-2-enoyl-[acp] <=> Dodecanoyl-[acyl-carrier protein]. Dodecanoyl-[acyl-carrier protein] + NAD+ <=> trans-Dodec-2-enoyl-[acp] + NADH + H+ (R04724, EC 1.3.1.9). Catalysed by enoyl-[acyl-carrier protein] reductase / trans-2-enoyl-CoA reductase (NAD+): KQS_09375; enoyl-[acyl-carrier protein] reductase II: KQS_06545.
Step 21: Dodecanoyl-[acyl-carrier protein] + Malonyl-[acyl-carrier protein] => 3-Oxotetradecanoyl-[acp]. Dodecanoyl-[acyl-carrier protein] + Malonyl-[acyl-carrier protein] <=> 3-Oxotetradecanoyl-[acp] + CO2 + Acyl-carrier protein (R04726, EC 2.3.1.179, 2.3.1.41). Catalysed by 3-oxoacyl-[acyl-carrier-protein] synthase I: fabB; 3-oxoacyl-[acyl-carrier-protein] synthase II: fabF.
Step 22: 3-Oxotetradecanoyl-[acp] <=> (3R)-3-Hydroxytetradecanoyl-[acyl-carrier protein]. (3R)-3-Hydroxytetradecanoyl-[acyl-carrier protein] + NADP+ <=> 3-Oxotetradecanoyl-[acp] + NADPH + H+ (R04566, EC 1.1.1.100). Catalysed by 3-oxoacyl-[acyl-carrier protein] reductase: KQS_01225, KQS_07010.
Step 23: (3R)-3-Hydroxytetradecanoyl-[acyl-carrier protein] <=> trans-Tetradec-2-enoyl-[acp]. (3R)-3-Hydroxytetradecanoyl-[acyl-carrier protein] <=> trans-Tetradec-2-enoyl-[acp] + H2O (R04568, EC 4.2.1.59). Catalysed by 3-hydroxyacyl-[acyl-carrier-protein] dehydratase: KQS_01240; UDP-3-O-[3-hydroxymyristoyl] N-acetylglucosamine deacetylase / 3-hydroxyacyl-[acyl-carrier-protein] dehydratase: lpxC_fabZ.
Step 24: trans-Tetradec-2-enoyl-[acp] <=> Tetradecanoyl-[acp]. Tetradecanoyl-[acp] + NAD+ <=> trans-Tetradec-2-enoyl-[acp] + NADH + H+ (R04966, EC 1.3.1.9). Catalysed by enoyl-[acyl-carrier protein] reductase / trans-2-enoyl-CoA reductase (NAD+): KQS_09375; enoyl-[acyl-carrier protein] reductase II: KQS_06545.
Step 25: Tetradecanoyl-[acp] + Malonyl-[acyl-carrier protein] => 3-Oxohexadecanoyl-[acp]. Tetradecanoyl-[acp] + Malonyl-[acyl-carrier protein] <=> 3-Oxohexadecanoyl-[acp] + CO2 + Acyl-carrier protein (R04968, EC 2.3.1.179, 2.3.1.41). Catalysed by 3-oxoacyl-[acyl-carrier-protein] synthase I: fabB; 3-oxoacyl-[acyl-carrier-protein] synthase II: fabF.
Step 26: 3-Oxohexadecanoyl-[acp] <=> (3R)-3-Hydroxypalmitoyl-[acyl-carrier protein]. (3R)-3-Hydroxypalmitoyl-[acyl-carrier protein] + NADP+ <=> 3-Oxohexadecanoyl-[acp] + NADPH + H+ (R04543, EC 1.1.1.100). Catalysed by 3-oxoacyl-[acyl-carrier protein] reductase: KQS_01225, KQS_07010.
Step 27: (3R)-3-Hydroxypalmitoyl-[acyl-carrier protein] <=> trans-Hexadec-2-enoyl-[acp]. (3R)-3-Hydroxypalmitoyl-[acyl-carrier protein] <=> trans-Hexadec-2-enoyl-[acp] + H2O (R04544, EC 4.2.1.59). Catalysed by 3-hydroxyacyl-[acyl-carrier-protein] dehydratase: KQS_01240; UDP-3-O-[3-hydroxymyristoyl] N-acetylglucosamine deacetylase / 3-hydroxyacyl-[acyl-carrier-protein] dehydratase: lpxC_fabZ.
Step 28: trans-Hexadec-2-enoyl-[acp] <=> Hexadecanoyl-[acp]. Hexadecanoyl-[acp] + NAD+ <=> trans-Hexadec-2-enoyl-[acp] + NADH + H+ (R04969, EC 1.3.1.9). Catalysed by enoyl-[acyl-carrier protein] reductase / trans-2-enoyl-CoA reductase (NAD+): KQS_09375; enoyl-[acyl-carrier protein] reductase II: KQS_06545.

Fatty acid biosynthesis, initiation (module M00082, complete in this genome)
Step 1: Acetyl-CoA <=> Malonyl-CoA. ATP + Acetyl-CoA + HCO3- <=> ADP + Orthophosphate + Malonyl-CoA (R00742, EC 6.4.1.2). Catalysed by acetyl-CoA carboxylase, biotin carboxylase subunit: accC (KQS_12880); acetyl-CoA carboxylase carboxyl transferase subunit alpha: accA (KQS_04415); acetyl-CoA carboxylase carboxyl transferase subunit beta: accD (KQS_02400); acetyl-CoA carboxylase biotin carboxyl carrier protein: accB (KQS_12875).
Step 2: Malonyl-CoA => Malonyl-[acyl-carrier protein]. Malonyl-CoA + Acyl-carrier protein <=> CoA + Malonyl-[acyl-carrier protein] (R01626, EC 2.3.1.39). Catalysed by [acyl-carrier-protein] S-malonyltransferase: fabD (KQS_11965).
Step 3: From the substrate of step 1: Acetyl-CoA => Acetyl-[acyl-carrier protein]. Reaction R01624. No gene is listed for this step.
Step 4: Acetyl-[acyl-carrier protein] + Malonyl-[acyl-carrier protein] => Acetoacetyl-[acp]. Reaction R04355 (fabB, fabF), as in step 1 of module M00083.
- Alternative to steps 3-4: Acetyl-CoA + Malonyl-[acyl-carrier protein] => Acetoacetyl-[acp]. Acetyl-CoA + Malonyl-[acyl-carrier protein] <=> Acetoacetyl-[acp] + CoA + CO2 (R10707, EC 2.3.1.180). Catalysed by 3-oxoacyl-[acyl-carrier-protein] synthase III: fabH1 (KQS_02615), fabH2 (KQS_10400), fabH3 (KQS_12870).

Further reactions
- Hexadecanoic acid => Palmitoyl-CoA. ATP + Hexadecanoic acid + CoA <=> AMP + Palmitoyl-CoA + Diphosphate (R01280, EC 6.2.1.3). Catalysed by long-chain-fatty-acid---CoA ligase: fadD (KQS_04030).
- Acyl-[acyl-carrier protein] + Malonyl-[acyl-carrier protein] => 3-Oxoacyl-[acyl-carrier protein]. Acyl-[acyl-carrier protein] + Malonyl-[acyl-carrier protein] <=> 3-Oxoacyl-[acyl-carrier protein] + CO2 + Acyl-carrier protein (R02768, EC 2.3.1.179, 2.3.1.41). Catalysed by 3-oxoacyl-[acyl-carrier-protein] synthase I: fabB; 3-oxoacyl-[acyl-carrier-protein] synthase II: fabF.
- 3-Oxoacyl-[acyl-carrier protein] <=> (3R)-3-Hydroxyacyl-[acyl-carrier protein]. (3R)-3-Hydroxyacyl-[acyl-carrier protein] + NADP+ <=> 3-Oxoacyl-[acyl-carrier protein] + NADPH + H+ (R02767, EC 1.1.1.100). Catalysed by 3-oxoacyl-[acyl-carrier protein] reductase: KQS_01225, KQS_07010.
- (3R)-3-Hydroxyacyl-[acyl-carrier protein] <=> trans-2,3-Dehydroacyl-[acyl-carrier protein]. (3R)-3-Hydroxyacyl-[acyl-carrier protein] <=> trans-2,3-Dehydroacyl-[acyl-carrier protein] + H2O (R10208, EC 4.2.1.59). Catalysed by 3-hydroxyacyl-[acyl-carrier-protein] dehydratase: KQS_01240; UDP-3-O-[3-hydroxymyristoyl] N-acetylglucosamine deacetylase / 3-hydroxyacyl-[acyl-carrier-protein] dehydratase: lpxC_fabZ.
- trans-2,3-Dehydroacyl-[acyl-carrier protein] <=> Acyl-[acyl-carrier protein]. Acyl-[acyl-carrier protein] + NAD+ <=> trans-2,3-Dehydroacyl-[acyl-carrier protein] + NADH + H+ (R01403, EC 1.3.1.9). Catalysed by enoyl-[acyl-carrier protein] reductase / trans-2-enoyl-CoA reductase (NAD+): KQS_09375; enoyl-[acyl-carrier protein] reductase II: KQS_06545.
- Hexadecanoyl-[acp] + Malonyl-[acyl-carrier protein] => 3-Oxostearoyl-[acp]. Hexadecanoyl-[acp] + Malonyl-[acyl-carrier protein] <=> 3-Oxostearoyl-[acp] + Acyl-carrier protein + CO2 (R07762, EC 2.3.1.179, 2.3.1.41). Catalysed by 3-oxoacyl-[acyl-carrier-protein] synthase I: fabB; 3-oxoacyl-[acyl-carrier-protein] synthase II: fabF.
- 3-Oxostearoyl-[acp] <=> (3R)-3-Hydroxyoctadecanoyl-[acyl-carrier protein]. 3-Oxostearoyl-[acp] + NADPH + H+ <=> (3R)-3-Hydroxyoctadecanoyl-[acyl-carrier protein] + NADP+ (R07763, EC 1.1.1.100). Catalysed by 3-oxoacyl-[acyl-carrier protein] reductase: KQS_01225, KQS_07010.
- (3R)-3-Hydroxyoctadecanoyl-[acyl-carrier protein] <=> (2E)-Octadecenoyl-[acp]. (3R)-3-Hydroxyoctadecanoyl-[acyl-carrier protein] <=> (2E)-Octadecenoyl-[acp] + H2O (R07764, EC 2.3.1.-, 4.2.1.-). Catalysed by 3-hydroxyacyl-[acyl-carrier-protein] dehydratase: KQS_01240.
- (2E)-Octadecenoyl-[acp] <=> Octadecanoyl-[acyl-carrier protein]. (2E)-Octadecenoyl-[acp] + NADH + H+ <=> Octadecanoyl-[acyl-carrier protein] + NAD+ (R07765, EC 1.3.1.9). Catalysed by enoyl-[acyl-carrier protein] reductase II: KQS_06545.
- Octadecanoyl-[acyl-carrier protein] => Oleoyl-[acyl-carrier protein]. Octadecanoyl-[acyl-carrier protein] + 2 Reduced ferredoxin + Oxygen + 2 H+ <=> Oleoyl-[acyl-carrier protein] + 2 Oxidized ferredoxin + 2 H2O (R03370, EC 1.14.19.2). Catalysed by acyl-[acyl-carrier protein] desaturase: KQS_13090.
- Hexadecanoyl-[acp] => Hexadecenoyl-[acyl-carrier protein]. Hexadecanoyl-[acp] + 2 Reduced ferredoxin + Oxygen + 2 H+ <=> Hexadecenoyl-[acyl-carrier protein] + 2 Oxidized ferredoxin + 2 H2O (R08161, EC 1.14.19.2). Catalysed by acyl-[acyl-carrier protein] desaturase: KQS_13090.
- Long-chain fatty acid => Long-chain acyl-CoA. ATP + Long-chain fatty acid + CoA <=> AMP + Diphosphate + Long-chain acyl-CoA (R00390, EC 6.2.1.3). Catalysed by long-chain-fatty-acid---CoA ligase: fadD.

Other genes on the map
- KQS_01215: Hypothetical protein [K02078]
- acpP (KQS_13515): Acyl carrier protein [K02078]

Modules complete in this genome
- beta-Oxidation, acyl-CoA synthesis (M00086)
- Fatty acid biosynthesis, initiation (M00082)
- Fatty acid biosynthesis, elongation (M00083)
